MapMan bin: Protein biosynthesis > ribosome biogenesis > small ribosomal subunit (SSU) > SSU processome > pre-40S ribosomal subunit nuclear assembly > assembly factor (Sof1)
Species: Actinidia chinensis
Database: MapMan bin assignment (PLAZA 5.0)
Identifier: 17.1.3.2.1.7
Parent bin: Protein biosynthesis > ribosome biogenesis > small ribosomal subunit (SSU) > SSU processome > pre-40S ribosomal subunit nuclear assembly

Genes assigned to this bin (2):
- Actinidia11004
- Actinidia11101
